One subsystem of EMBL GEMs Legionella wadsworthii DSM 21896 ATCC 33877, a genome-scale metabolic model of Legionella wadsworthii DSM 21896 ATCC 33877: 3 reactions and 2 genes.
The model file names no subsystems; reactions are grouped by the subsystem or pathway that their identifiers have in BiGG, VMH, KEGG or MetaCyc, so a group may be only a fragment of its pathway.

reaction | equation | compartment | EC | gene rule | PMID
B-ketoacyl synthetase (octadecanoate) | Acetyl-CoA + 23 H+ + 8 Malonyl-CoA + 16 NADPH => 8 CO2 + 9 CoA + 7 H2O + 16 NADP+ + Octadecanoate (n-C18:0) | cytosol | 2.3.1.41 | WP_031563344.1 and WP_031564302.1 | -
B-ketoacyl synthetase (n-C18:1) | Acetyl-CoA + 22 H+ + 8 Malonyl-CoA + 15 NADPH => 8 CO2 + 9 CoA + 7 H2O + 15 NADP+ + Octadecenoate (n-C18:1) | cytosol | - | WP_031563344.1 and WP_031564302.1 | -
B-ketoacyl synthetase (n-C16:1) | Acetyl-CoA + 19 H+ + 7 Malonyl-CoA + 13 NADPH => 7 CO2 + 8 CoA + 6 H2O + Hexadecenoate (n-C16:1) + 13 NADP+ | cytosol | - | WP_031563344.1 and WP_031564302.1 | -

Genes: WP_031563344.1, WP_031564302.1

Subsystem: Fatty acid synthesis